Organism: Carpinus fangiana
Source: MapMan bin assignment (PLAZA 5.0)

Genes assigned to this bin (2):
- Cfa011067
- Cfa011068

MapMan bin: Phytohormone action > jasmonic acid > biosynthesis > phospholipase A (DAD1)
Identifier: 11.7.1.1
Parent bin: Phytohormone action > jasmonic acid > biosynthesis
